# Pinene, camphor and geraniol degradation - Actinopolyspora erythraea
KEGG pathway aey00907
Organism: Actinopolyspora erythraea (Prokaryotes > Bacteria > Actinomycetota > Actinopolyspora)
Projected from a reference pathway through KEGG orthologs, so not all of it need apply to this organism.
Only part of this genome's gene assignments is listed here.
Class: Metabolism > Metabolism of terpenoids and polyketides

Reactions:
- 3-Hydroxy-3-(4-methylpent-3-en-1-yl)glutaryl-CoA => 7-Methyl-3-oxo-6-octenoyl-CoA. 3-Hydroxy-3-(4-methylpent-3-en-1-yl)glutaryl-CoA <=> 7-Methyl-3-oxo-6-octenoyl-CoA + Acetate (R08090, EC 4.1.3.4). Catalysed by hydroxymethylglutaryl-CoA lyase: CDG81_03855.
- 7-Methyl-3-oxo-6-octenoyl-CoA => 5-Methylhex-4-enoyl-CoA. 7-Methyl-3-oxo-6-octenoyl-CoA + CoA <=> 5-Methylhex-4-enoyl-CoA + Acetyl-CoA (R08091, EC 2.3.1.16). Catalysed by acetyl-CoA acyltransferase: CDG81_15785.
- (2E)-5-Methylhexa-2,4-dienoyl-CoA => 3-Hydroxy-5-methylhex-4-enoyl-CoA. (2E)-5-Methylhexa-2,4-dienoyl-CoA + H2O <=> 3-Hydroxy-5-methylhex-4-enoyl-CoA (R08093, EC 4.2.1.17). Catalysed by enoyl-CoA hydratase: CDG81_05410; 3-hydroxyacyl-CoA dehydrogenase / enoyl-CoA hydratase / 3-hydroxybutyryl-CoA epimerase: CDG81_04860.
- 3-Hydroxy-5-methylhex-4-enoyl-CoA => 5-Methyl-3-oxo-4-hexenoyl-CoA. 3-Hydroxy-5-methylhex-4-enoyl-CoA + NAD+ <=> 5-Methyl-3-oxo-4-hexenoyl-CoA + NADH + H+ (R08094, EC 1.1.1.35). Catalysed by 3-hydroxyacyl-CoA dehydrogenase / enoyl-CoA hydratase / 3-hydroxybutyryl-CoA epimerase: CDG81_04860.
- 5-Methyl-3-oxo-4-hexenoyl-CoA => 3-Methylcrotonyl-CoA. 5-Methyl-3-oxo-4-hexenoyl-CoA + CoA <=> 3-Methylcrotonyl-CoA + Acetyl-CoA (R08095, EC 2.3.1.16). Catalysed by acetyl-CoA acyltransferase: CDG81_15785.
- cis-2-Methyl-5-isopropylhexa-2,5-dienoyl-CoA => 3-Hydroxy-2,6-dimethyl-5-methylene-heptanoyl-CoA. cis-2-Methyl-5-isopropylhexa-2,5-dienoyl-CoA + H2O <=> 3-Hydroxy-2,6-dimethyl-5-methylene-heptanoyl-CoA (R06411, EC 4.2.1.17). Catalysed by enoyl-CoA hydratase: CDG81_05410; 3-hydroxyacyl-CoA dehydrogenase / enoyl-CoA hydratase / 3-hydroxybutyryl-CoA epimerase: CDG81_04860.
- trans-2-Methyl-5-isopropylhexa-2,5-dienoyl-CoA => 3-Hydroxy-2,6-dimethyl-5-methylene-heptanoyl-CoA. trans-2-Methyl-5-isopropylhexa-2,5-dienoyl-CoA + H2O <=> 3-Hydroxy-2,6-dimethyl-5-methylene-heptanoyl-CoA (R06412, EC 4.2.1.17). Catalysed by enoyl-CoA hydratase: CDG81_05410; 3-hydroxyacyl-CoA dehydrogenase / enoyl-CoA hydratase / 3-hydroxybutyryl-CoA epimerase: CDG81_04860.
